Organism: Lentzea guizhouensis. Proteins placed by automatic annotation (unreviewed entries).

Member: apolipoprotein N-acyltransferase (EC 2.3.1.269). Genes: lnt (BBK82_41030, A0A1B2HUM0)
  N-terminal S-1,2-diacyl-sn-glyceryl-L-cysteinyl-[lipoprotein] + a glycerophospholipid = N-acyl-S-1,2-diacyl-sn-glyceryl-L-cysteinyl-[lipoprotein] + a 2-acyl-sn-glycero-3-phospholipid + H(+) [RHEA:48228]

Pathway: lipoprotein biosynthesis (N-acyl transfer) (protein modification) in Lentzea guizhouensis.
